Carbohydrate metabolism > starch metabolism > biosynthesis > ADP-glucose pyrophosphorylase
Setaria italica, MapMan bin assignment (PLAZA 5.0)

Identifier: 3.2.2.3
Parent bin: Carbohydrate metabolism > starch metabolism > biosynthesis

Genes assigned to this bin (6):
- Seita.2G094900
- Seita.2G168000
- Seita.3G133300
- Seita.5G237300
- Seita.6G120500
- Seita.9G102900
